IMP biosynthesis via salvage pathway in Anhinga anhinga

Class: Purine metabolism. Proteins placed by automatic annotation (unreviewed entries).

Sub-pathway: IMP from hypoxanthine
Step 1 of 1: hypoxanthine phosphoribosyltransferase (EC 2.4.2.8). Genes: Prtfdc1 (ANHANH_R08192, A0A851Q489)
  IMP + diphosphate = hypoxanthine + 5-phospho-alpha-D-ribose 1-diphosphate [RHEA:17973]
Step 1 of 1: hypoxanthine phosphoribosyltransferase (EC 2.4.2.8). Genes: Hprt1_1 (ANHANH_R02156, A0A851Q5T3)
  GMP + diphosphate = guanine + 5-phospho-alpha-D-ribose 1-diphosphate [RHEA:25424]
  IMP + diphosphate = hypoxanthine + 5-phospho-alpha-D-ribose 1-diphosphate [RHEA:17973]

Not placed at a step:
Other members. Genes: Ampd3 (ANHANH_R06386, A0A851PTD6), Ampd1 (ANHANH_R03219, A0A851QA67), Ampd2 (ANHANH_R08265, A0A851QD18)
